Protein processing in endoplasmic reticulum - Triplophysa rosa
KEGG pathway tros04141
Organism: Triplophysa rosa (Eukaryotes > Animals > Fishes > Cypriniformes)
The steps and any description are KEGG's general ones. This genome's genes are matched to them by orthology.
Class: Genetic Information Processing > Folding, sorting and degradation

Interactions and regulation (reference wiring, genes placed by orthology)
- Key: -> activation, -| inhibition, => induced expression, =| repressed expression, --- binding, -+- dissociation, ..> indirect effect, -/- lost interaction, ... state change.
- sec13/sec31a/sec31b --- sec23b group (sec23b, sec23a, sec24d, sec24b, sec24c, sec24a, si:dkey-13n15.2); sar1ab/sar1aa/sar1b
- preb -> sar1ab/sar1aa/sar1b
- ero1a/ero1b -> p4hb group (p4hb, pdia4, pdia6, txndc5, 130557313 [PDIA4])
- bcap31 --- the complex of ssr1 group (ssr1, ssr2, ssr3, ssr4, 130549746 [SSR2]) + sec61a1a group (sec61a1a, sec61a1b, sec61b, sec61g)
- svip -| ubxn4 group (ubxn4, ubxn1, ubxn2a, ubxn6, ubxn8, nsfl1c); nploc4
- svip --- vcp/zgc:136908
- ubxn4 group --- vcp/zgc:136908
- nploc4 --- vcp/zgc:136908; ufd1l
- eif2ak3 -> eif2s1a/eif2s1b (phosphorylation)
- eif2ak3 -> nfe2l2a
- eif2s1a/eif2s1b -> atf4a/atf4b
- atf4a/atf4b -> ddit3
- ddit3 -| bcl2a/bcl2b
- nfe2l2a -> ddit3
- wfs1a/wfs1b -| atf6/atf6b
- atf6/atf6b -> ddit3
- ern2/130561538 [ERN1] -> traf2a/traf2b/130564431 [TRAF2]; xbp1
- traf2a/traf2b/130564431 [TRAF2] -> map3k5/si:ch211-1i11.3
- map3k5/si:ch211-1i11.3 -> map2k7
- map2k7 -> mapk8a/mapk10/mapk9
- xbp1 -> ddit3
- bcl2a/bcl2b -| baxa/zgc:153993/130561915 [BAX]
- baxa/zgc:153993/130561915 [BAX] -> capn1b group (capn1b, capn1, si:ch211-202f3.3, si:dkeyp-50d11.2, 130548655 [CAPN2], 130550965 [CAPN2])

Genes
- ost4 (130548158): dolichyl-diphosphooligosaccharide---protein glycosyltransferase subunit 4 [K00730]
- mogs (130553654): mannosyl-oligosaccharide glucosidase [K01228; EC 3.2.1.106]
- man1a2 (130555371): mannosyl-oligosaccharide 1,2-alpha-mannosidase IB [K01230; EC 3.2.1.113]
- 130557580: mannosyl-oligosaccharide 1,2-alpha-mannosidase IA isoform X1 [K01230; EC 3.2.1.113]
- man1a1 (130565800): mannosyl-oligosaccharide 1,2-alpha-mannosidase IA [K01230; EC 3.2.1.113]
- capn1b (130548322): calpain-1 [K01367; EC 3.4.22.52]
- capn1 (130555445): calpain-1 [K01367; EC 3.4.22.52]
- si:ch211-202f3.3 (130559785): calpain-1 [K01367; EC 3.4.22.52]
- si:dkeyp-50d11.2 (130569748): calpain-1 [K01367; EC 3.4.22.52]
- zgc:153993 (130554222): apoptosis regulator BAX [K02159]
- baxa (130561428): BCL2 associated X, apoptosis regulator a [K02159]
- 130561915: apoptosis regulator BAX-like isoform X1 [K02159]
- bcl2a (130547262): apoptosis regulator Bcl-2a [K02161]
- bcl2b (130553901): apoptosis regulator Bcl-2 [K02161]
- skp1 (130570661): S-phase kinase-associated protein 1 [K03094]
- traf2a (130546805): TNF receptor-associated factor 2 [K03173; EC 2.3.2.27]
- traf2b (130550412): TNF receptor-associated factor 2 [K03173; EC 2.3.2.27]
- 130564431: TNF receptor-associated factor 2 [K03173; EC 2.3.2.27]
- eif2s1a (130560112): translation initiation factor 2 subunit 1 [K03237]
- eif2s1b (130566399): translation initiation factor 2 subunit 1 [K03237]
- hspa8 (130545754): heat shock cognate 71 kDa protein [K03283]
- hsp70.3 (130561280): heat shock cognate 70-kd protein, tandem duplicate 3 [K03283]
- 130561288: heat shock 70 kDa protein-like [K03283]
- hspa8b (130564541): heat shock protein family A (Hsp70) member 8b [K03283]
- hsc70 (130564576): heat shock cognate 71 kDa protein isoform X1 [K03283]
- hspa1b (130567829): LOW QUALITY PROTEIN: heat shock 70 kDa protein-like [K03283]
- cul1b (130547162): cullin-1b [K03347]
- cul1a (130554753): cullin-1a [K03347]
- 130548655: calpain-2 catalytic subunit-like [K03853; EC 3.4.22.53]
- 130550965: calpain-2 catalytic subunit-like [K03853; EC 3.4.22.53]
- rbx1 (130561726): E3 ubiquitin-protein ligase RBX1 [K03868; EC 2.3.2.32]
- 130553029: heat shock protein HSP 90-alpha-like [K04079]
- 130553400: heat shock protein HSP 90-alpha 1-like [K04079]
- hsp90aa1.2 (130565403): heat shock protein 90, alpha (cytosolic), class A member 1, tandem duplicate 2 [K04079]
- hsp90aa1.1 (130565885): heat shock protein HSP 90-alpha 1 [K04079]
- hsp90ab1 (130566398): heat shock protein HSP 90-beta [K04079]
- atf4a (130556530): cyclic AMP-dependent transcription factor ATF-4 [K04374]
- atf4b (130561728): cyclic AMP-dependent transcription factor ATF-4 [K04374]
- si:ch211-1i11.3 (130557759): mitogen-activated protein kinase kinase kinase 5 [K04426; EC 2.7.11.25]
- map3k5 (130565621): mitogen-activated protein kinase kinase kinase 5 [K04426; EC 2.7.11.25]
- map2k7 (130552981): mitogen-activated protein kinase kinase 7 [K04431; EC 2.7.12.2]
- mapk8a (130558723): LOW QUALITY PROTEIN: mitogen-activated protein kinase 8 [K04440; EC 2.7.11.24]
- mapk10 (130569911): mitogen-activated protein kinase 10 isoform X1 [K04440; EC 2.7.11.24]
- mapk9 (130569997): mitogen-activated protein kinase 9 isoform X1 [K04440; EC 2.7.11.24]
- ddit3 (130556745): DNA damage-inducible transcript 3 [K04452]
- ubqln4 (130558312): ubiquilin-4 isoform X1 [K04523]
- ube2j2 (130544978): ubiquitin-conjugating enzyme E2 J2 [K04554; EC 2.3.2.23]
- ube2g2 (130557219): ubiquitin-conjugating enzyme E2 G2 [K04555; EC 2.3.2.23]
- prkn (130559188): E3 ubiquitin-protein ligase parkin isoform X1 [K04556; EC 2.3.2.31]
- ssr4 (130545159): translocon-associated protein subunit delta [K04571]
- ganabb (130564052): mannosyl-oligosaccharide alpha-1,3-glucosidase [K05546; EC 3.2.1.207]
- ganaba (130568788): mannosyl-oligosaccharide alpha-1,3-glucosidase [K05546; EC 3.2.1.207]
- nfe2l2a (130555472): nuclear factor erythroid 2-related factor 2a [K05638]
- ube2d3 (130559221): ubiquitin-conjugating enzyme E2 D3 isoform X1 [K06689; EC 2.3.2.23]
- ube2d1a (130560131): ubiquitin-conjugating enzyme E2 D1a [K06689; EC 2.3.2.23]
- ube2d2l (130563375): ubiquitin-conjugating enzyme E2D 2 (UBC4/5 homolog, yeast), like [K06689; EC 2.3.2.23]
- ube2d2 (130563791): ubiquitin-conjugating enzyme E2 D2 [K06689; EC 2.3.2.23]
- ube2d4 (130568049): ubiquitin-conjugating enzyme E2 D4 [K06689; EC 2.3.2.23]
- ube2d1b (130569638): ubiquitin-conjugating enzyme E2 D1b [K06689; EC 2.3.2.23]
- stt3a (130546025): dolichyl-diphosphooligosaccharide--protein glycosyltransferase subunit STT3A [K07151; EC 2.4.99.18]
- stt3b (130558067): dolichyl-diphosphooligosaccharide--protein glycosyltransferase subunit STT3B [K07151; EC 2.4.99.18]
- sec61g (130546804): protein transport protein Sec61 subunit gamma [K07342]
- sar1ab (130559222): secretion associated, Ras related GTPase 1Ab [K07953; EC 3.6.5.-]
- sar1aa (130569333): GTP-binding protein SAR1b [K07953; EC 3.6.5.-]
- sar1b (130570644): GTP-binding protein SAR1b [K07953; EC 3.6.5.-]
- canx (130563381): calnexin isoform X1 [K08054]
- pdia3 (130551622): protein disulfide-isomerase A3 [K08056; EC 5.3.4.1]
- pdia7 (130557931): protein disulfide isomerase family A, member 7 [K08056; EC 5.3.4.1]
- pdia8 (130566836): protein disulfide isomerase family A, member 8 isoform X1 [K08056; EC 5.3.4.1]
- calr3a (130548706): calreticulin 3a [K08057]
- calr3b (130554944): calreticulin 3b [K08057]
- calr (130567975): calreticulin [K08057]
- prkcsh (130562295): protein kinase C substrate 80K-H [K08288]
- mbtps1 (130563122): membrane-bound transcription factor site-1 protease [K08653; EC 3.4.21.112]
- ern2 (130553149): serine/threonine-protein kinase/endoribonuclease IRE1 [K08852; EC 2.7.11.1, 3.1.26.-]
- 130561538: serine/threonine-protein kinase/endoribonuclease IRE1 [K08852; EC 2.7.11.1, 3.1.26.-]
- eif2ak3 (130558935): eukaryotic translation initiation factor 2-alpha kinase 3 [K08860; EC 2.7.11.1]
- xbp1 (130550508): X box-binding protein 1 [K09027]
- atf6b (130566960): cyclic AMP-dependent transcription factor ATF-6 beta [K09049]
- atf6 (130565831): cyclic AMP-dependent transcription factor ATF-6 alpha [K09054]
- sec61b (130557920): protein transport protein Sec61 subunit beta [K09481]
- hspa4l (130559997): heat shock protein 110kDa [K09485]
- hsph1 (130564478): heat shock protein 110kDa [K09485]
- hyou1 (130546426): hypoxia up-regulated 1 [K09486]
- hsp90b1 (130547559): heat shock protein 90kDa beta [K09487]
- hspa5 (130545398): endoplasmic reticulum chaperone BiP [K09490; EC 5.6.1.10]
- dnaja1 (130553516): dnaJ homolog subfamily A member 1 [K09502]
- dnaja2a (130561440): dnaJ homolog subfamily A member 2a [K09503]
- dnaja2b (130562443): dnaJ homolog subfamily A member 2b [K09503]
- dnajb1b (130553216): DnaJ homolog subfamily B member 1 [K09507]
- dnajb1a (130561677): DnaJ homolog subfamily B member 1 [K09507]
- dnajb2 (130555807): DnaJ homolog subfamily B member 2 [K09508]
- dnajb11 (130555625): DnaJ homolog subfamily B member 11 [K09517]
- dnajb12a (130559160): DnaJ homolog subfamily B member 12 [K09518]
- dnajb12b (130569180): DnaJ homolog subfamily B member 12 [K09518]
- dnajc1 (130553933): DnaJ homolog subfamily C member 1 [K09521]
- dnajc3b (130554403): DnaJ homolog subfamily C member 3 [K09523]
- dnajc3a (130555672): DnaJ homolog subfamily C member 3 [K09523]
- dnajc5b (130546830): DnaJ homolog subfamily C member 5 [K09525]
- dnajc5gb (130560622): DnaJ homolog subfamily C member 5 [K09525]
- dnajc5ga (130566131): DnaJ homolog subfamily C member 5 [K09525]
- dnajc5aa (130568571): DnaJ homolog subfamily C member 5 [K09525]
- dnajc5ab (130571891): DnaJ homolog subfamily C member 5 [K09525]
- dnajc10 (130556013): dnaJ homolog subfamily C member 10 isoform X1 [K09530; EC 1.8.4.-]
- sec63 (130566224): translocation protein SEC63 [K09540]
- cryaba (130565111): crystallin, alpha B [K09542]
- cryabb (130570641): crystallin, alpha B [K09542]
- bag1 (130555131): BAG family molecular chaperone regulator 1 [K09555]
- 130546720: E3 ubiquitin-protein ligase CHIP-like isoform X1 [K09561; EC 2.3.2.27]
- stub1 (130546721): E3 ubiquitin-protein ligase CHIP isoform X1 [K09561; EC 2.3.2.27]
- hspbp1 (130562174): hsp70-interacting protein [K09562]
- p4hb (130556258): protein disulfide-isomerase [K09580; EC 5.3.4.1]
- pdia4 (130547164): protein disulfide-isomerase A4 [K09582; EC 5.3.4.1]
- 130557313: protein disulfide-isomerase A4-like [K09582; EC 5.3.4.1]
- pdia6 (130565904): protein disulfide-isomerase A6 [K09584; EC 5.3.4.1]
- lman1 (130570737): protein ERGIC-53 [K10080]
- lman2 (130564025): vesicular integral-membrane protein VIP36 isoform X1 [K10082]
- edem1 (130556347): ER degradation enhancer, mannosidase alpha-like 1 [K10084]
- edem2 (130545597): ER degradation enhancer, mannosidase alpha-like 2 [K10085]
- edem3 (130567795): ER degradation enhancer, mannosidase alpha-like 3 [K10086]
- si:ch211-282j22.3 (130570662): ER degradation enhancer, mannosidase alpha-like 3 [K10086]
- os9 (130557071): protein OS-9 [K10088]
- fbxo2 (130571346): F-box only protein 2 isoform X1 [K10099]
- ube2g1a (130567923): ubiquitin-conjugating enzyme E2 G1a [K10575; EC 2.3.2.23]
- ube2g1b (130570177): ubiquitin-conjugating enzyme E2G 1b [K10575; EC 2.3.2.23]
- ube2j1 (130565714): ubiquitin-conjugating enzyme E2 J1 isoform X1 [K10578; EC 2.3.2.23]
- ube4b (130545464): ubiquitin conjugation factor E4 B [K10597; EC 2.3.2.27]
- syvn1 (130564142): E3 ubiquitin-protein ligase synoviolin isoform X1 [K10601; EC 2.3.2.27]
- amfra (130551286): E3 ubiquitin-protein ligase AMFR [K10636; EC 2.3.2.36]
- marchf6 (130554389): E3 ubiquitin-protein ligase MARCH6 [K10661; EC 2.3.2.27]
- rnf5 (130550899): E3 ubiquitin-protein ligase RNF5/185 [K10666; EC 2.3.2.27]
- rnf185 (130571521): E3 ubiquitin-protein ligase RNF5/185 [K10666; EC 2.3.2.27]
- rad23ab (130549113): UV excision repair protein RAD23 [K10839]
- rad23aa (130552717): UV excision repair protein RAD23 [K10839]
- rad23b (130569915): UV excision repair protein RAD23 [K10839]
- ero1a (130559851): ERO1-like protein alpha [K10950; EC 1.8.4.-]
- sec61a1a (130557161): protein transport protein Sec61 subunit alpha-like 1 [K10956]
- sec61a1b (130557223): protein transport protein Sec61 subunit alpha-like 2 [K10956]
- ero1b (130570959): ERO1-like protein beta [K10976; EC 1.8.4.-]
- derl1 (130557596): Derlin-1 [K11519]
- uggt1 (130554540): UDP-glucose:glycoprotein glucosyltransferase [K11718; EC 2.4.1.-]
- uggt2 (130555839): UDP-glucose:glycoprotein glucosyltransferase [K11718; EC 2.4.1.-]
- atxn3 (130560533): ataxin-3 [K11863; EC 3.4.22.-]
- sec62 (130553866): translocation protein SEC62 [K12275]
- rpn1 (130571641): dolichyl-diphosphooligosaccharide--protein glycosyltransferase subunit 1 [K12666]
- rpn2 (130571352): dolichyl-diphosphooligosaccharide--protein glycosyltransferase subunit 2 isoform X1 [K12667]
- dad1 (130549693): dolichyl-diphosphooligosaccharide--protein glycosyltransferase subunit DAD1 [K12668]
- ddost (130545030): dolichyl-diphosphooligosaccharide--protein glycosyltransferase 48 kDa subunit [K12670]
- ssr1 (130546920): translocon-associated protein subunit alpha isoform X1 [K13249]
- 130549746: translocon-associated protein subunit beta-like [K13250]
- ssr2 (130567136): translocon-associated protein subunit beta [K13250]
- ssr3 (130562741): translocon-associated protein subunit gamma [K13251]
- zgc:136908 (130553176): transitional endoplasmic reticulum ATPase [K13525]
- vcp (130571018): transitional endoplasmic reticulum ATPase [K13525]
- yod1 (130571115): ubiquitin thioesterase OTU1 [K13719; EC 3.1.2.-]
- txndc5 (130546851): thioredoxin domain-containing protein 5 [K13984; EC 5.3.4.1]
- derl2 (130566954): Derlin-2/3 [K13989]
- derl3 (130567953): Derlin-2/3 [K13989]
- ckap4 (130547991): cytoskeleton-associated protein 4 [K13999]
- rrbp1b (130548737): ribosome-binding protein 1 [K14000]
- rrbp1a (130559089): ribosome-binding protein 1 [K14000]
- sil1 (130563486): nucleotide exchange factor SIL1 [K14001]
- preb (130548764): prolactin regulatory element-binding protein [K14003]
- sec13 (130548794): protein SEC13 homolog [K14004]
- sec31a (130565069): protein transport protein Sec31A isoform X1 [K14005]
- sec31b (130568878): protein transport protein Sec31A [K14005]
- sec23b (130557233): protein transport protein Sec23B [K14006]
- sec23a (130560441): protein transport protein Sec23A [K14006]
- si:dkey-13n15.2 (130549669): protein transport protein Sec24C [K14007]
- sec24d (130559351): protein transport protein Sec24D [K14007]
- sec24b (130563869): protein transport protein Sec24B isoform X1 [K14007]
- sec24c (130569273): protein transport protein Sec24C isoform X1 [K14007]
- sec24a (130570500): protein transport protein Sec24A isoform X1 [K14007]
- erlec1 (130558834): endoplasmic reticulum lectin 1 [K14008]
- bcap31 (130568360): B-cell receptor-associated protein 31 [K14009]
- tram1 (130547372): translocating chain-associated membrane protein 1 [K14010]
- ubxn6 (130549003): UBX domain-containing protein 6 [K14011]
- nsfl1c (130545250): NSFL1 cofactor p47 [K14012]
- svip (130549747): small VCP/p97-interacting protein [K14014]
- nploc4 (130569292): nuclear protein localization protein 4 [K14015]
- ufd1l (130568052): ubiquitin fusion degradation protein 1 [K14016]
- plaa (130556218): phospholipase A-2-activating protein [K14018]
- wfs1a (130553586): wolfamin [K14020]
- wfs1b (130564193): wolfamin [K14020]
- selenos (130552183): selenoprotein S [K14025]
- sel1l (130566135): SEL1 protein [K14026]
- herpud1 (130562759): homocysteine-responsive endoplasmic reticulum-resident ubiquitin-like domain member 1 protein [K14027]
- magt1 (130551297): magnesium transporter protein 1 [K19478]
- tusc3 (130553707): tumor suppressor candidate 3 [K19478]
- man1b1b (130568045): mannosidase, alpha, class 1B, member 1b isoform X1 [K23741; EC 3.2.1.209]
- man1b1a (130569760): endoplasmic reticulum mannosyl-oligosaccharide 1,2-alpha-mannosidase isoform X1 [K23741; EC 3.2.1.209]
- ubxn4 (130559879): UBX domain-containing protein 1/4 [K24348]
- ubxn1 (130563655): UBX domain-containing protein 1/4 [K24348]
- ubxn2a (130565495): UBX domain-containing protein 2A [K24349]
- ubxn8 (130545708): UBX domain-containing protein 8 [K24351]
- ostc (130559628): oligosaccharyltransferase complex subunit ostc [K26501]
- tmem258 (130551813): transmembrane protein 258 [K26502]
- krtcap2 (130557651): dolichyl-diphosphooligosaccharide--protein glycosyltransferase subunit KCP2 [K28202]
